gene00975-v1.0-hybrid targets (part 2 of 2)
Fragaria vesca, PlantRegMap

Method: promoter scan with the factor's binding motif, no further support

Genes with the motif in their promoter, continued:
gene17693-v1.0-hybrid, gene17696-v1.0-hybrid, gene17713-v1.0-hybrid, gene17715-v1.0-hybrid, gene17716-v1.0-hybrid, gene17728-v1.0-hybrid, gene17743-v1.0-hybrid, gene17752-v1.0-hybrid, gene17832-v1.0-hybrid, gene17843-v1.0-hybrid, gene17868-v1.0-hybrid, gene17886-v1.0-hybrid, gene17887-v1.0-hybrid, gene17950-v1.0-hybrid, gene17973-v1.0-hybrid, gene18084-v1.0-hybrid, gene18150-v1.0-hybrid, gene18157-v1.0-hybrid, gene18168-v1.0-hybrid, gene18190-v1.0-hybrid, gene18225-v1.0-hybrid, gene18228-v1.0-hybrid, gene18251-v1.0-hybrid, gene18252-v1.0-hybrid, gene18265-v1.0-hybrid,
gene18278-v1.0-hybrid, gene18286-v1.0-hybrid, gene18287-v1.0-hybrid, gene18290-v1.0-hybrid, gene18293-v1.0-hybrid, gene18302-v1.0-hybrid, gene18323-v1.0-hybrid, gene18325-v1.0-hybrid, gene18332-v1.0-hybrid, gene18350-v1.0-hybrid, gene18363-v1.0-hybrid, gene18365-v1.0-hybrid, gene18393-v1.0-hybrid, gene18450-v1.0-hybrid, gene18462-v1.0-hybrid, gene18473-v1.0-hybrid, gene18482-v1.0-hybrid, gene18492-v1.0-hybrid, gene18504-v1.0-hybrid, gene18520-v1.0-hybrid, gene18547-v1.0-hybrid, gene18610-v1.0-hybrid, gene18615-v1.0-hybrid, gene18630-v1.0-hybrid, gene18698-v1.0-hybrid,
gene18756-v1.0-hybrid, gene18779-v1.0-hybrid, gene18780-v1.0-hybrid, gene18799-v1.0-hybrid, gene18825-v1.0-hybrid, gene18827-v1.0-hybrid, gene18828-v1.0-hybrid, gene18863-v1.0-hybrid, gene18876-v1.0-hybrid, gene18881-v1.0-hybrid, gene18909-v1.0-hybrid, gene18924-v1.0-hybrid, gene18951-v1.0-hybrid, gene18979-v1.0-hybrid, gene19090-v1.0-hybrid, gene19107-v1.0-hybrid, gene19129-v1.0-hybrid, gene19155-v1.0-hybrid, gene19164-v1.0-hybrid, gene19205-v1.0-hybrid, gene19254-v1.0-hybrid, gene19339-v1.0-hybrid, gene19384-v1.0-hybrid, gene19457-v1.0-hybrid, gene19458-v1.0-hybrid,
gene19473-v1.0-hybrid, gene19502-v1.0-hybrid, gene19508-v1.0-hybrid, gene19538-v1.0-hybrid, gene19547-v1.0-hybrid, gene19556-v1.0-hybrid, gene19584-v1.0-hybrid, gene19585-v1.0-hybrid, gene19591-v1.0-hybrid, gene19598-v1.0-hybrid, gene19602-v1.0-hybrid, gene19619-v1.0-hybrid, gene19628-v1.0-hybrid, gene19785-v1.0-hybrid, gene19837-v1.0-hybrid, gene19838-v1.0-hybrid, gene19856-v1.0-hybrid, gene19885-v1.0-hybrid, gene19886-v1.0-hybrid, gene19895-v1.0-hybrid, gene19912-v1.0-hybrid, gene19914-v1.0-hybrid, gene19918-v1.0-hybrid, gene19963-v1.0-hybrid, gene19968-v1.0-hybrid,
gene20011-v1.0-hybrid, gene20030-v1.0-hybrid, gene20043-v1.0-hybrid, gene20066-v1.0-hybrid, gene20067-v1.0-hybrid, gene20119-v1.0-hybrid, gene20138-v1.0-hybrid, gene20141-v1.0-hybrid, gene20185-v1.0-hybrid, gene20217-v1.0-hybrid, gene20236-v1.0-hybrid, gene20237-v1.0-hybrid, gene20238-v1.0-hybrid, gene20240-v1.0-hybrid, gene20258-v1.0-hybrid, gene20263-v1.0-hybrid, gene20280-v1.0-hybrid, gene20281-v1.0-hybrid, gene20325-v1.0-hybrid, gene20338-v1.0-hybrid, gene20353-v1.0-hybrid, gene20361-v1.0-hybrid, gene20363-v1.0-hybrid, gene20396-v1.0-hybrid, gene20404-v1.0-hybrid,
gene20413-v1.0-hybrid, gene20420-v1.0-hybrid, gene20421-v1.0-hybrid, gene20435-v1.0-hybrid, gene20457-v1.0-hybrid, gene20458-v1.0-hybrid, gene20481-v1.0-hybrid, gene20491-v1.0-hybrid, gene20505-v1.0-hybrid, gene20512-v1.0-hybrid, gene20550-v1.0-hybrid, gene20551-v1.0-hybrid, gene20566-v1.0-hybrid, gene20572-v1.0-hybrid, gene20592-v1.0-hybrid, gene20593-v1.0-hybrid, gene20597-v1.0-hybrid, gene20603-v1.0-hybrid, gene20609-v1.0-hybrid, gene20610-v1.0-hybrid, gene20644-v1.0-hybrid, gene20704-v1.0-hybrid, gene20705-v1.0-hybrid, gene20709-v1.0-hybrid, gene20738-v1.0-hybrid,
gene20748-v1.0-hybrid, gene20759-v1.0-hybrid, gene20762-v1.0-hybrid, gene20806-v1.0-hybrid, gene20807-v1.0-hybrid, gene20849-v1.0-hybrid, gene20850-v1.0-hybrid, gene20855-v1.0-hybrid, gene20856-v1.0-hybrid, gene20902-v1.0-hybrid, gene20925-v1.0-hybrid, gene20973-v1.0-hybrid, gene20992-v1.0-hybrid, gene21023-v1.0-hybrid, gene21024-v1.0-hybrid, gene21026-v1.0-hybrid, gene21065-v1.0-hybrid, gene21074-v1.0-hybrid, gene21091-v1.0-hybrid, gene21138-v1.0-hybrid, gene21139-v1.0-hybrid, gene21155-v1.0-hybrid, gene21176-v1.0-hybrid, gene21199-v1.0-hybrid, gene21218-v1.0-hybrid,
gene21305-v1.0-hybrid, gene21310-v1.0-hybrid, gene21331-v1.0-hybrid, gene21332-v1.0-hybrid, gene21389-v1.0-hybrid, gene21438-v1.0-hybrid, gene21455-v1.0-hybrid, gene21459-v1.0-hybrid, gene21490-v1.0-hybrid, gene21491-v1.0-hybrid, gene21500-v1.0-hybrid, gene21517-v1.0-hybrid, gene21526-v1.0-hybrid, gene21543-v1.0-hybrid, gene21552-v1.0-hybrid, gene21572-v1.0-hybrid, gene21612-v1.0-hybrid, gene21615-v1.0-hybrid, gene21616-v1.0-hybrid, gene21656-v1.0-hybrid, gene21657-v1.0-hybrid, gene21681-v1.0-hybrid, gene21709-v1.0-hybrid, gene21715-v1.0-hybrid, gene21716-v1.0-hybrid,
gene21758-v1.0-hybrid, gene21761-v1.0-hybrid, gene21768-v1.0-hybrid, gene21803-v1.0-hybrid, gene21813-v1.0-hybrid, gene21837-v1.0-hybrid, gene21879-v1.0-hybrid, gene21916-v1.0-hybrid, gene21927-v1.0-hybrid, gene21930-v1.0-hybrid, gene21937-v1.0-hybrid, gene21938-v1.0-hybrid, gene21942-v1.0-hybrid, gene21947-v1.0-hybrid, gene21983-v1.0-hybrid, gene22010-v1.0-hybrid, gene22052-v1.0-hybrid, gene22062-v1.0-hybrid, gene22081-v1.0-hybrid, gene22250-v1.0-hybrid, gene22264-v1.0-hybrid, gene22265-v1.0-hybrid, gene22325-v1.0-hybrid, gene22333-v1.0-hybrid, gene22339-v1.0-hybrid,
gene22343-v1.0-hybrid, gene22421-v1.0-hybrid, gene22422-v1.0-hybrid, gene22425-v1.0-hybrid, gene22449-v1.0-hybrid, gene22450-v1.0-hybrid, gene22461-v1.0-hybrid, gene22479-v1.0-hybrid, gene22501-v1.0-hybrid, gene22566-v1.0-hybrid, gene22575-v1.0-hybrid, gene22595-v1.0-hybrid, gene22679-v1.0-hybrid, gene22683-v1.0-hybrid, gene22729-v1.0-hybrid, gene22775-v1.0-hybrid, gene22777-v1.0-hybrid, gene22778-v1.0-hybrid, gene22784-v1.0-hybrid, gene22840-v1.0-hybrid, gene22851-v1.0-hybrid, gene22861-v1.0-hybrid, gene22874-v1.0-hybrid, gene22899-v1.0-hybrid, gene22966-v1.0-hybrid,
gene23032-v1.0-hybrid, gene23040-v1.0-hybrid, gene23072-v1.0-hybrid, gene23073-v1.0-hybrid, gene23078-v1.0-hybrid, gene23089-v1.0-hybrid, gene23105-v1.0-hybrid, gene23119-v1.0-hybrid, gene23121-v1.0-hybrid, gene23129-v1.0-hybrid, gene23130-v1.0-hybrid, gene23140-v1.0-hybrid, gene23169-v1.0-hybrid, gene23175-v1.0-hybrid, gene23194-v1.0-hybrid, gene23207-v1.0-hybrid, gene23225-v1.0-hybrid, gene23297-v1.0-hybrid, gene23312-v1.0-hybrid, gene23350-v1.0-hybrid, gene23354-v1.0-hybrid, gene23379-v1.0-hybrid, gene23400-v1.0-hybrid, gene23403-v1.0-hybrid, gene23451-v1.0-hybrid,
gene23452-v1.0-hybrid, gene23478-v1.0-hybrid, gene23490-v1.0-hybrid, gene23495-v1.0-hybrid, gene23561-v1.0-hybrid, gene23587-v1.0-hybrid, gene23593-v1.0-hybrid, gene23594-v1.0-hybrid, gene23597-v1.0-hybrid, gene23604-v1.0-hybrid, gene23670-v1.0-hybrid, gene23671-v1.0-hybrid, gene23703-v1.0-hybrid, gene23708-v1.0-hybrid, gene23749-v1.0-hybrid, gene23796-v1.0-hybrid, gene23841-v1.0-hybrid, gene23904-v1.0-hybrid, gene23927-v1.0-hybrid, gene23928-v1.0-hybrid, gene23977-v1.0-hybrid, gene23986-v1.0-hybrid, gene24000-v1.0-hybrid, gene24046-v1.0-hybrid, gene24052-v1.0-hybrid,
gene24068-v1.0-hybrid, gene24094-v1.0-hybrid, gene24103-v1.0-hybrid, gene24110-v1.0-hybrid, gene24124-v1.0-hybrid, gene24130-v1.0-hybrid, gene24135-v1.0-hybrid, gene24136-v1.0-hybrid, gene24145-v1.0-hybrid, gene24158-v1.0-hybrid, gene24178-v1.0-hybrid, gene24181-v1.0-hybrid, gene24188-v1.0-hybrid, gene24222-v1.0-hybrid, gene24258-v1.0-hybrid, gene24259-v1.0-hybrid, gene24332-v1.0-hybrid, gene24337-v1.0-hybrid, gene24338-v1.0-hybrid, gene24367-v1.0-hybrid, gene24403-v1.0-hybrid, gene24418-v1.0-hybrid, gene24466-v1.0-hybrid, gene24495-v1.0-hybrid, gene24545-v1.0-hybrid,
gene24546-v1.0-hybrid, gene24562-v1.0-hybrid, gene24579-v1.0-hybrid, gene24580-v1.0-hybrid, gene24605-v1.0-hybrid, gene24625-v1.0-hybrid, gene24631-v1.0-hybrid, gene24632-v1.0-hybrid, gene24637-v1.0-hybrid, gene24707-v1.0-hybrid, gene24715-v1.0-hybrid, gene24761-v1.0-hybrid, gene24764-v1.0-hybrid, gene24769-v1.0-hybrid, gene24817-v1.0-hybrid, gene24823-v1.0-hybrid, gene24851-v1.0-hybrid, gene24856-v1.0-hybrid, gene24948-v1.0-hybrid, gene24951-v1.0-hybrid, gene24975-v1.0-hybrid, gene25007-v1.0-hybrid, gene25043-v1.0-hybrid, gene25055-v1.0-hybrid, gene25056-v1.0-hybrid,
gene25079-v1.0-hybrid, gene25262-v1.0-hybrid, gene25274-v1.0-hybrid, gene25332-v1.0-hybrid, gene25333-v1.0-hybrid, gene25341-v1.0-hybrid, gene25352-v1.0-hybrid, gene25366-v1.0-hybrid, gene25399-v1.0-hybrid, gene25442-v1.0-hybrid, gene25453-v1.0-hybrid, gene25456-v1.0-hybrid, gene25502-v1.0-hybrid, gene25536-v1.0-hybrid, gene25537-v1.0-hybrid, gene25540-v1.0-hybrid, gene25547-v1.0-hybrid, gene25571-v1.0-hybrid, gene25585-v1.0-hybrid, gene25587-v1.0-hybrid, gene25606-v1.0-hybrid, gene25612-v1.0-hybrid, gene25616-v1.0-hybrid, gene25619-v1.0-hybrid, gene25627-v1.0-hybrid,
gene25634-v1.0-hybrid, gene25642-v1.0-hybrid, gene25657-v1.0-hybrid, gene25675-v1.0-hybrid, gene25686-v1.0-hybrid, gene25716-v1.0-hybrid, gene25717-v1.0-hybrid, gene25748-v1.0-hybrid, gene25802-v1.0-hybrid, gene25809-v1.0-hybrid, gene25831-v1.0-hybrid, gene25865-v1.0-hybrid, gene25924-v1.0-hybrid, gene25925-v1.0-hybrid, gene25948-v1.0-hybrid, gene25995-v1.0-hybrid, gene26046-v1.0-hybrid, gene26058-v1.0-hybrid, gene26079-v1.0-hybrid, gene26093-v1.0-hybrid, gene26094-v1.0-hybrid, gene26097-v1.0-hybrid, gene26110-v1.0-hybrid, gene26125-v1.0-hybrid, gene26128-v1.0-hybrid,
gene26159-v1.0-hybrid, gene26163-v1.0-hybrid, gene26175-v1.0-hybrid, gene26176-v1.0-hybrid, gene26180-v1.0-hybrid, gene26193-v1.0-hybrid, gene26219-v1.0-hybrid, gene26287-v1.0-hybrid, gene26306-v1.0-hybrid, gene26308-v1.0-hybrid, gene26340-v1.0-hybrid, gene26342-v1.0-hybrid, gene26364-v1.0-hybrid, gene26397-v1.0-hybrid, gene26398-v1.0-hybrid, gene26450-v1.0-hybrid, gene26515-v1.0-hybrid, gene26516-v1.0-hybrid, gene26525-v1.0-hybrid, gene26529-v1.0-hybrid, gene26594-v1.0-hybrid, gene26613-v1.0-hybrid, gene26638-v1.0-hybrid, gene26705-v1.0-hybrid, gene26706-v1.0-hybrid,
gene26752-v1.0-hybrid, gene26776-v1.0-hybrid, gene26829-v1.0-hybrid, gene26846-v1.0-hybrid, gene26861-v1.0-hybrid, gene26871-v1.0-hybrid, gene26879-v1.0-hybrid, gene26880-v1.0-hybrid, gene26920-v1.0-hybrid, gene26944-v1.0-hybrid, gene26945-v1.0-hybrid, gene26957-v1.0-hybrid, gene27019-v1.0-hybrid, gene27024-v1.0-hybrid, gene27031-v1.0-hybrid, gene27032-v1.0-hybrid, gene27040-v1.0-hybrid, gene27044-v1.0-hybrid, gene27045-v1.0-hybrid, gene27088-v1.0-hybrid, gene27095-v1.0-hybrid, gene27118-v1.0-hybrid, gene27139-v1.0-hybrid, gene27143-v1.0-hybrid, gene27144-v1.0-hybrid,
gene27150-v1.0-hybrid, gene27173-v1.0-hybrid, gene27189-v1.0-hybrid, gene27194-v1.0-hybrid, gene27237-v1.0-hybrid, gene27289-v1.0-hybrid, gene27298-v1.0-hybrid, gene27356-v1.0-hybrid, gene27376-v1.0-hybrid, gene27397-v1.0-hybrid, gene27402-v1.0-hybrid, gene27450-v1.0-hybrid, gene27451-v1.0-hybrid, gene27455-v1.0-hybrid, gene27457-v1.0-hybrid, gene27529-v1.0-hybrid, gene27544-v1.0-hybrid, gene27617-v1.0-hybrid, gene27639-v1.0-hybrid, gene27642-v1.0-hybrid, gene27672-v1.0-hybrid, gene27683-v1.0-hybrid, gene27701-v1.0-hybrid, gene27738-v1.0-hybrid, gene27741-v1.0-hybrid,
gene27752-v1.0-hybrid, gene27782-v1.0-hybrid, gene27794-v1.0-hybrid, gene27795-v1.0-hybrid, gene27798-v1.0-hybrid, gene27818-v1.0-hybrid, gene27819-v1.0-hybrid, gene27842-v1.0-hybrid, gene27845-v1.0-hybrid, gene27864-v1.0-hybrid, gene27879-v1.0-hybrid, gene27899-v1.0-hybrid, gene27903-v1.0-hybrid, gene27941-v1.0-hybrid, gene27959-v1.0-hybrid, gene27962-v1.0-hybrid, gene27963-v1.0-hybrid, gene27972-v1.0-hybrid, gene28055-v1.0-hybrid, gene28091-v1.0-hybrid, gene28107-v1.0-hybrid, gene28114-v1.0-hybrid, gene28119-v1.0-hybrid, gene28131-v1.0-hybrid, gene28150-v1.0-hybrid,
gene28157-v1.0-hybrid, gene28165-v1.0-hybrid, gene28187-v1.0-hybrid, gene28192-v1.0-hybrid, gene28216-v1.0-hybrid, gene28220-v1.0-hybrid, gene28221-v1.0-hybrid, gene28228-v1.0-hybrid, gene28232-v1.0-hybrid, gene28238-v1.0-hybrid, gene28255-v1.0-hybrid, gene28261-v1.0-hybrid, gene28282-v1.0-hybrid, gene28302-v1.0-hybrid, gene28319-v1.0-hybrid, gene28336-v1.0-hybrid, gene28402-v1.0-hybrid, gene28419-v1.0-hybrid, gene28421-v1.0-hybrid, gene28437-v1.0-hybrid, gene28494-v1.0-hybrid, gene28503-v1.0-hybrid, gene28511-v1.0-hybrid, gene28524-v1.0-hybrid, gene28525-v1.0-hybrid,
gene28571-v1.0-hybrid, gene28572-v1.0-hybrid, gene28575-v1.0-hybrid, gene28606-v1.0-hybrid, gene28648-v1.0-hybrid, gene28651-v1.0-hybrid, gene28657-v1.0-hybrid, gene28661-v1.0-hybrid, gene28684-v1.0-hybrid, gene28694-v1.0-hybrid, gene28695-v1.0-hybrid, gene28725-v1.0-hybrid, gene28741-v1.0-hybrid, gene28747-v1.0-hybrid, gene28782-v1.0-hybrid, gene28825-v1.0-hybrid, gene28829-v1.0-hybrid, gene28830-v1.0-hybrid, gene28842-v1.0-hybrid, gene28857-v1.0-hybrid, gene28882-v1.0-hybrid, gene28903-v1.0-hybrid, gene28913-v1.0-hybrid, gene28928-v1.0-hybrid, gene28929-v1.0-hybrid,
gene28982-v1.0-hybrid, gene29007-v1.0-hybrid, gene29066-v1.0-hybrid, gene29068-v1.0-hybrid, gene29089-v1.0-hybrid, gene29091-v1.0-hybrid, gene29092-v1.0-hybrid, gene29143-v1.0-hybrid, gene29145-v1.0-hybrid, gene29154-v1.0-hybrid, gene29176-v1.0-hybrid, gene29177-v1.0-hybrid, gene29187-v1.0-hybrid, gene29193-v1.0-hybrid, gene29201-v1.0-hybrid, gene29369-v1.0-hybrid, gene29387-v1.0-hybrid, gene29409-v1.0-hybrid, gene29443-v1.0-hybrid, gene29505-v1.0-hybrid, gene29519-v1.0-hybrid, gene29520-v1.0-hybrid, gene29532-v1.0-hybrid, gene29617-v1.0-hybrid, gene29631-v1.0-hybrid,
gene29660-v1.0-hybrid, gene29666-v1.0-hybrid, gene29682-v1.0-hybrid, gene29686-v1.0-hybrid, gene29737-v1.0-hybrid, gene29779-v1.0-hybrid, gene29780-v1.0-hybrid, gene29782-v1.0-hybrid, gene29803-v1.0-hybrid, gene29808-v1.0-hybrid, gene29814-v1.0-hybrid, gene29815-v1.0-hybrid, gene29831-v1.0-hybrid, gene29832-v1.0-hybrid, gene29880-v1.0-hybrid, gene29890-v1.0-hybrid, gene29900-v1.0-hybrid, gene29912-v1.0-hybrid, gene29921-v1.0-hybrid, gene29922-v1.0-hybrid, gene29945-v1.0-hybrid, gene29981-v1.0-hybrid, gene30006-v1.0-hybrid, gene30032-v1.0-hybrid, gene30033-v1.0-hybrid,
gene30052-v1.0-hybrid, gene30067-v1.0-hybrid, gene30082-v1.0-hybrid, gene30085-v1.0-hybrid, gene30090-v1.0-hybrid, gene30100-v1.0-hybrid, gene30105-v1.0-hybrid, gene30117-v1.0-hybrid, gene30138-v1.0-hybrid, gene30152-v1.0-hybrid, gene30183-v1.0-hybrid, gene30193-v1.0-hybrid, gene30194-v1.0-hybrid, gene30229-v1.0-hybrid, gene30241-v1.0-hybrid, gene30252-v1.0-hybrid, gene30259-v1.0-hybrid, gene30277-v1.0-hybrid, gene30286-v1.0-hybrid, gene30290-v1.0-hybrid, gene30328-v1.0-hybrid, gene30353-v1.0-hybrid, gene30399-v1.0-hybrid, gene30427-v1.0-hybrid, gene30433-v1.0-hybrid,
gene30442-v1.0-hybrid, gene30445-v1.0-hybrid, gene30477-v1.0-hybrid, gene30483-v1.0-hybrid, gene30494-v1.0-hybrid, gene30504-v1.0-hybrid, gene30506-v1.0-hybrid, gene30510-v1.0-hybrid, gene30511-v1.0-hybrid, gene30571-v1.0-hybrid, gene30587-v1.0-hybrid, gene30591-v1.0-hybrid, gene30615-v1.0-hybrid, gene30623-v1.0-hybrid, gene30625-v1.0-hybrid, gene30642-v1.0-hybrid, gene30693-v1.0-hybrid, gene30695-v1.0-hybrid, gene30718-v1.0-hybrid, gene30831-v1.0-hybrid, gene30868-v1.0-hybrid, gene30869-v1.0-hybrid, gene30870-v1.0-hybrid, gene30889-v1.0-hybrid, gene30894-v1.0-hybrid,
gene30943-v1.0-hybrid, gene30958-v1.0-hybrid, gene30971-v1.0-hybrid, gene30991-v1.0-hybrid, gene30992-v1.0-hybrid, gene31014-v1.0-hybrid, gene31021-v1.0-hybrid, gene31041-v1.0-hybrid, gene31051-v1.0-hybrid, gene31058-v1.0-hybrid, gene31088-v1.0-hybrid, gene31150-v1.0-hybrid, gene31199-v1.0-hybrid, gene31224-v1.0-hybrid, gene31238-v1.0-hybrid, gene31249-v1.0-hybrid, gene31257-v1.0-hybrid, gene31261-v1.0-hybrid, gene31262-v1.0-hybrid, gene31274-v1.0-hybrid, gene31280-v1.0-hybrid, gene31300-v1.0-hybrid, gene31329-v1.0-hybrid, gene31340-v1.0-hybrid, gene31455-v1.0-hybrid,
gene31477-v1.0-hybrid, gene31499-v1.0-hybrid, gene31549-v1.0-hybrid, gene31553-v1.0-hybrid, gene31586-v1.0-hybrid, gene31630-v1.0-hybrid, gene31634-v1.0-hybrid, gene31662-v1.0-hybrid, gene31681-v1.0-hybrid, gene31686-v1.0-hybrid, gene31687-v1.0-hybrid, gene31703-v1.0-hybrid, gene31711-v1.0-hybrid, gene31718-v1.0-hybrid, gene31736-v1.0-hybrid, gene31744-v1.0-hybrid, gene31749-v1.0-hybrid, gene31846-v1.0-hybrid, gene31927-v1.0-hybrid, gene31928-v1.0-hybrid, gene31940-v1.0-hybrid, gene31941-v1.0-hybrid, gene31942-v1.0-hybrid, gene31978-v1.0-hybrid, gene31992-v1.0-hybrid,
gene32022-v1.0-hybrid, gene32042-v1.0-hybrid, gene32043-v1.0-hybrid, gene32080-v1.0-hybrid, gene32081-v1.0-hybrid, gene32107-v1.0-hybrid, gene32110-v1.0-hybrid, gene32120-v1.0-hybrid, gene32159-v1.0-hybrid, gene32186-v1.0-hybrid, gene32199-v1.0-hybrid, gene32202-v1.0-hybrid, gene32224-v1.0-hybrid, gene32231-v1.0-hybrid, gene32253-v1.0-hybrid, gene32264-v1.0-hybrid, gene32319-v1.0-hybrid, gene32332-v1.0-hybrid, gene32352-v1.0-hybrid, gene32356-v1.0-hybrid, gene32455-v1.0-hybrid, gene32471-v1.0-hybrid, gene32472-v1.0-hybrid, gene32473-v1.0-hybrid, gene32474-v1.0-hybrid,
gene32491-v1.0-hybrid, gene32492-v1.0-hybrid, gene32516-v1.0-hybrid, gene32528-v1.0-hybrid, gene32540-v1.0-hybrid, gene32652-v1.0-hybrid, gene32654-v1.0-hybrid, gene32661-v1.0-hybrid, gene32678-v1.0-hybrid, gene32692-v1.0-hybrid, gene32693-v1.0-hybrid, gene32700-v1.0-hybrid, gene33406-v1.0-hybrid, gene33408-v1.0-hybrid, gene33816-v1.0-hybrid, gene33824-v1.0-hybrid, gene33833-v1.0-hybrid, gene33849-v1.0-hybrid, gene33868-v1.0-hybrid, gene33943-v1.0-hybrid, gene33967-v1.0-hybrid, gene33969-v1.0-hybrid, gene33976-v1.0-hybrid, gene33977-v1.0-hybrid, gene34053-v1.0-hybrid,
gene34093-v1.0-hybrid, gene34157-v1.0-hybrid, gene34159-v1.0-hybrid, gene34161-v1.0-hybrid, gene34176-v1.0-hybrid, gene34217-v1.0-hybrid, gene34239-v1.0-hybrid, gene34242-v1.0-hybrid, gene34255-v1.0-hybrid, gene34264-v1.0-hybrid, gene34315-v1.0-hybrid, gene34325-v1.0-hybrid, gene34345-v1.0-hybrid, gene34364-v1.0-hybrid, gene34366-v1.0-hybrid, gene34370-v1.0-hybrid, gene34376-v1.0-hybrid, gene34380-v1.0-hybrid, gene34398-v1.0-hybrid, gene34434-v1.0-hybrid, gene34443-v1.0-hybrid, gene34462-v1.0-hybrid, gene34558-v1.0-hybrid, gene34564-v1.0-hybrid, gene34595-v1.0-hybrid,
gene34622-v1.0-hybrid, gene34631-v1.0-hybrid, gene34647-v1.0-hybrid, gene34660-v1.0-hybrid, gene34677-v1.0-hybrid, gene34744-v1.0-hybrid, gene34793-v1.0-hybrid, gene34809-v1.0-hybrid, gene34910-v1.0-hybrid, gene34919-v1.0-hybrid, gene35034-v1.0-hybrid, gene35095-v1.0-hybrid, gene35097-v1.0-hybrid, gene35100-v1.0-hybrid, gene35123-v1.0-hybrid, gene35156-v1.0-hybrid, gene35191-v1.0-hybrid, gene35195-v1.0-hybrid, gene35206-v1.0-hybrid, gene35223-v1.0-hybrid
